L-arabinose degradation via L-ribulose in Aestuariibaculum sediminum

Class: Carbohydrate degradation. Proteins placed by automatic annotation (unreviewed entries).

Sub-pathway: D-xylulose 5-phosphate from L-arabinose (bacterial route)
Step 1 of 3: L-arabinose isomerase (EC 5.3.1.4). Genes: araA (ICJ83_01555, A0A8J6Q5L0)
  beta-L-arabinopyranose = L-ribulose [RHEA:14821]
Step 2 of 3: ribulokinase (EC 2.7.1.16). Genes: araB (ICJ83_01570, A0A8J6Q9D1)
  L-ribulose + ATP = L-ribulose 5-phosphate + ADP + H(+) [RHEA:22072]
  D-ribulose + ATP = D-ribulose 5-phosphate + ADP + H(+) [RHEA:17601]
